Arginine biosynthesis - Phaeobacter porticola
KEGG pathway php00220
Organism: Phaeobacter porticola (Prokaryotes > Bacteria > Alphaproteobacteria > Phaeobacter)
Genes are placed on KEGG's reference pathway by orthology. The organism may not use every step.
Class: Metabolism > Amino acid metabolism

## Ornithine biosynthesis, glutamate => ornithine (module M00028, complete in this genome)
(1) L-Glutamate => N-Acetyl-L-glutamate. Acetyl-CoA + L-Glutamate <=> CoA + N-Acetyl-L-glutamate (R00259, EC 2.3.1.1). Catalysed by glutamate N-acetyltransferase / amino-acid N-acetyltransferase: argJ (PhaeoP97_03489).
(2) N-Acetyl-L-glutamate => N-Acetyl-L-glutamate 5-phosphate. ATP + N-Acetyl-L-glutamate <=> ADP + N-Acetyl-L-glutamate 5-phosphate (R02649, EC 2.7.2.8). Catalysed by acetylglutamate kinase: PhaeoP97_00431.
(3) N-Acetyl-L-glutamate 5-phosphate => N-Acetyl-L-glutamate 5-semialdehyde. N-Acetyl-L-glutamate 5-semialdehyde + Orthophosphate + NADP+ <=> N-Acetyl-L-glutamate 5-phosphate + NADPH + H+ (R03443, EC 1.2.1.38). Catalysed by N-acetyl-gamma-glutamyl-phosphate reductase: argC (PhaeoP97_01713).
(4) N-Acetyl-L-glutamate 5-semialdehyde => N-Acetylornithine. N-Acetylornithine + 2-Oxoglutarate <=> N-Acetyl-L-glutamate 5-semialdehyde + L-Glutamate (R02283, EC 2.6.1.11). Catalysed by acetylornithine/N-succinyldiaminopimelate aminotransferase: argD (PhaeoP97_02294).
(5) N-Acetylornithine => L-Ornithine. N-Acetylornithine + H2O <=> Acetate + L-Ornithine (R00669, EC 3.5.1.16). Catalysed by acetylornithine deacetylase: argE2 (PhaeoP97_00985), argE1_1 (PhaeoP97_02537), argE1_2 (PhaeoP97_02564). Alternatively: N-Acetylornithine + L-Glutamate <=> L-Ornithine + N-Acetyl-L-glutamate (R02282, EC 2.3.1.35). Catalysed by glutamate N-acetyltransferase / amino-acid N-acetyltransferase: argJ.

## Arginine biosynthesis, ornithine => arginine (module M00844, complete in this genome)
(1) Carbamoyl phosphate + L-Ornithine => L-Citrulline. Carbamoyl phosphate + L-Ornithine <=> Orthophosphate + L-Citrulline (R01398, EC 2.1.3.3). Catalysed by ornithine carbamoyltransferase: argF (PhaeoP97_02293).
(2) L-Citrulline + L-Aspartate => N-(L-Arginino)succinate. ATP + L-Citrulline + L-Aspartate <=> AMP + Diphosphate + N-(L-Arginino)succinate (R01954, EC 6.3.4.5). Catalysed by argininosuccinate synthase: argG (PhaeoP97_03455).
(3) N-(L-Arginino)succinate => L-Arginine + Fumarate. N-(L-Arginino)succinate <=> Fumarate + L-Arginine (R01086, EC 4.3.2.1). Catalysed by argininosuccinate lyase: argH (PhaeoP97_03011).

## Ornithine-ammonia cycle (module M00978, partly present)
(1) Ammonia => L-Glutamine. ATP + L-Glutamate + Ammonia <=> ADP + Orthophosphate + L-Glutamine (R00253, EC 6.3.1.2). Catalysed by glutamine synthetase: puuA1 (PhaeoP97_01147), puuA2 (PhaeoP97_01149), glnA (PhaeoP97_01908), PhaeoP97_02664, PhaeoP97_02798.
(2) L-Glutamine => Carbamoyl phosphate. 2 ATP + L-Glutamine + HCO3- + H2O <=> 2 ADP + Orthophosphate + L-Glutamate + Carbamoyl phosphate (R00575, EC 6.3.5.5). Catalysed by carbamoyl-phosphate synthase large subunit: carB (PhaeoP97_02327); carbamoyl-phosphate synthase small subunit: carA (PhaeoP97_02685).
(3) Carbamoyl phosphate => L-Citrulline. Reaction R01398 (argF), as in step 1 of module M00844.
(4) L-Citrulline => N-(L-Arginino)succinate. Reaction R01954 (argG), as in step 2 of module M00844.
(5) N-(L-Arginino)succinate => L-Arginine. Reaction R01086 (argH), as in step 3 of module M00844.
(6) L-Arginine => CO2 + Ammonia. Reaction R13308. No gene is listed for this step.

## Further reactions
  N-Acetyl-L-citrulline => L-Citrulline. N-Acetyl-L-citrulline + H2O <=> Acetate + L-Citrulline (R09107, EC 3.5.1.16). Catalysed by acetylornithine deacetylase: argE2, argE1_1, argE1_2.
  L-Arginine => L-Ornithine + Urea. L-Arginine + H2O <=> L-Ornithine + Urea (R00551, EC 3.5.3.1). Catalysed by arginase: arcA (PhaeoP97_01645).
  L-Glutamate <=> Ammonia. L-Glutamate + NAD+ + H2O <=> 2-Oxoglutarate + Ammonia + NADH + H+ (R00243, EC 1.4.1.3). Catalysed by glutamate dehydrogenase (NAD(P)+): gluD (PhaeoP97_00838).
  L-Glutamate <=> Ammonia. L-Glutamate + NADP+ + H2O <=> 2-Oxoglutarate + Ammonia + NADPH + H+ (R00248, EC 1.4.1.3). Catalysed by glutamate dehydrogenase (NAD(P)+): gluD.
  L-Glutamine => Ammonia. L-Glutamine + H2O <=> L-Glutamate + Ammonia (R00256, EC 3.5.1.2, 6.3.5.5). Catalysed by glutaminase: glsA (PhaeoP97_00922); carbamoyl-phosphate synthase large subunit: carB; carbamoyl-phosphate synthase small subunit: carA; phosphoribosylformylglycinamidine synthase subunit PurQ / glutaminase: purQ (PhaeoP97_01340).
  Urea => Ammonia + HCO3-. Urea + 2 H2O <=> HCO3- + 2 Ammonia (R13420, EC 3.5.1.5). Catalysed by urease subunit alpha: ureC (PhaeoP97_03285); urease subunit beta: ureB (PhaeoP97_03284); urease subunit gamma: ureA (PhaeoP97_03282).
  2-Oxoglutarate => L-Glutamate. L-Aspartate + 2-Oxoglutarate <=> Oxaloacetate + L-Glutamate (R00355, EC 2.6.1.1). Catalysed by aspartate aminotransferase: aatA_1 (PhaeoP97_02090), aatA_2 (PhaeoP97_04063); aspartate aminotransferase: tyrB (PhaeoP97_00564).

## Modules complete in this genome
  Ornithine biosynthesis, glutamate => ornithine (M00028)
  Arginine biosynthesis, ornithine => arginine (M00844)
